MapMan bin: Secondary metabolism > terpenoids > carotenoid biosynthesis > carotenes > zeta-carotene isomerase (Z-ISO)
Species: Capsicum annuum
Database: MapMan bin assignment (PLAZA 5.0)
Identifier: 9.1.6.1.3
Parent bin: Secondary metabolism > terpenoids > carotenoid biosynthesis > carotenes

Genes assigned to this bin (1):
- CAN.G484.128
